One subsystem of phaeogem Pylaiella littoralis, a genome-scale metabolic model of Pylaiella littoralis: 10 reactions and 19 genes.

reaction | equation | compartment | EC | gene rule | PMID
5-methyltetrahydrofolate:NAD+ oxidoreductase | a 5-methyltetrahydrofolate + NAD(P)+ <=> a 5,10-methylenetetrahydrofolate + NAD(P)H + H+ | cytosol | - | (P_littoralis_Contig370_28_1) or (P_littoralis_Contig16_59_2) or (P_littoralis_Contig197_97_3) or (P_littoralis_Contig1103_16_1) | -
5,10-methylenetetrahydrofolate:NAD+ oxidoreductase | a 5,10-methylenetetrahydrofolate + NAD+ => a 5,10-methenyltetrahydrofolate + NADH | cytosol | - | P_littoralis_Contig390_22_2 | -
5,10-Methenyltetrahydrofolate 5-hydrolase(decyclizing) | a 5,10-methenyltetrahydrofolate + H2O <=> an N10-formyltetrahydrofolate + H+ | cytosol | - | (P_littoralis_Contig304_7_2) or (P_littoralis_Contig62_49_1) or (P_littoralis_Contig293_5_1) or (P_littoralis_Contig57_160_17) | -
10-Formyltetrahydrofolate amidohydrolase | an N10-formyltetrahydrofolate + H2O => a tetrahydrofolate + formate + H+ | cytosol | - | P_littoralis_Contig71_33_1 | -
Formate:tetrahydrofolate ligase (ADP-forming) | a tetrahydrofolate + ATP + formate => an N10-formyltetrahydrofolate + ADP + phosphate | cytosol | - | (P_littoralis_Contig62_49_1) or (P_littoralis_Contig304_7_2) or (P_littoralis_Contig57_160_17) | -
glycine synthase | glycine + a tetrahydrofolate + NAD+ <=> a 5,10-methylenetetrahydrofolate + ammonium + CO2 + NADH | cytosol | - | (P_littoralis_Contig237_51_1) or (P_littoralis_Contig237_48_1) | -
5,10-Methylenetetrahydrofolate:glycine hydroxymethyltransferase | L-serine + a tetrahydrofolate <=> glycine + a 5,10-methylenetetrahydrofolate + H2O | cytosol | - | (P_littoralis_Contig352_1_1) or (P_littoralis_Contig62_88_1) or (P_littoralis_Contig688_19_2) or (P_littoralis_Contig352_1_1 and P_littoralis_Contig688_19_2) | -
5,10-methylenetetrahydrofolate:NADP+ oxidoreductase | a 5,10-methylenetetrahydrofolate + NADP+ <=> a 5,10-methenyltetrahydrofolate + NADPH | cytosol | - | (P_littoralis_Contig304_7_2) or (P_littoralis_Contig62_49_1) or (P_littoralis_Contig390_22_2) or (P_littoralis_Contig293_5_1) or (P_littoralis_Contig57_160_17) | -
5-Formyltetrahydrofolate cyclo-ligase (ADP-forming) | a (6S)-5-formyltetrahydrofolate + ATP => a 5,10-methenyltetrahydrofolate + ADP + phosphate | cytosol | - | (P_littoralis_Contig2_454_1) or (P_littoralis_Contig4_219_1) | -
5-Methyltetrahydrofolate:L-homocysteine S-methyltransferase | a 5-methyltetrahydrofolate + L-homocysteine => L-methionine + a tetrahydrofolate | cytosol | - | (P_littoralis_Contig146_82_2) or (P_littoralis_Contig69_12_1) | -

Genes: P_littoralis_Contig390_22_2, P_littoralis_Contig370_28_1, P_littoralis_Contig16_59_2, P_littoralis_Contig197_97_3, P_littoralis_Contig1103_16_1, P_littoralis_Contig2_454_1, P_littoralis_Contig4_219_1, P_littoralis_Contig62_49_1, P_littoralis_Contig304_7_2, P_littoralis_Contig57_160_17, P_littoralis_Contig71_33_1, P_littoralis_Contig237_51_1, P_littoralis_Contig237_48_1, P_littoralis_Contig352_1_1, P_littoralis_Contig62_88_1, P_littoralis_Contig688_19_2, P_littoralis_Contig146_82_2, P_littoralis_Contig69_12_1, P_littoralis_Contig293_5_1

Subsystem: folate transformations I